Pathway: Glycolysis / Gluconeogenesis - Halopseudomonas phragmitis
KEGG pathway ppha00010
Organism: Halopseudomonas phragmitis (Prokaryotes > Bacteria > other Gammaproteobacteria > Halopseudomonas)
The steps and any description are KEGG's general ones. This genome's genes are matched to them by orthology.
Only part of this genome's gene assignments is listed here.
Class: Metabolism > Carbohydrate metabolism

## Reactions
- D-Fructose 6-phosphate => D-Fructose 1,6-bisphosphate. ATP + D-Fructose 6-phosphate <=> ADP + D-Fructose 1,6-bisphosphate (R00756, EC 2.7.1.11). Catalysed by ATP-dependent phosphofructokinase / diphosphate-dependent phosphofructokinase: BVH74_09090.
- Glycerone phosphate <=> D-Glyceraldehyde 3-phosphate. D-Glyceraldehyde 3-phosphate <=> Glycerone phosphate (R01015, EC 5.3.1.1). Catalysed by triosephosphate isomerase (TIM): BVH74_02110.
- 3-Phospho-D-glycerate <=> 2-Phospho-D-glycerate. 2-Phospho-D-glycerate <=> 3-Phospho-D-glycerate (R01518, EC 5.4.2.12). Catalysed by 2,3-bisphosphoglycerate-independent phosphoglycerate mutase: BVH74_06455.
- Oxaloacetate => Phosphoenolpyruvate. ATP + Oxaloacetate <=> ADP + Phosphoenolpyruvate + CO2 (R00341, EC 4.1.1.49). Catalysed by phosphoenolpyruvate carboxykinase (ATP): BVH74_07710.
- Enzyme N6-(dihydrolipoyl)lysine <=> Enzyme N6-(lipoyl)lysine. Enzyme N6-(dihydrolipoyl)lysine + NAD+ <=> Enzyme N6-(lipoyl)lysine + NADH + H+ (R07618, EC 1.8.1.4). Catalysed by dihydrolipoyl dehydrogenase: BVH74_15775.
- alpha-D-Glucose 6-phosphate <=> beta-D-Glucose 6-phosphate (R02739, EC 5.1.3.15). Catalysed by glucose-6-phosphate 1-epimerase: BVH74_13960.
- D-Fructose 6-phosphate <=> D-Fructose 1,6-bisphosphate. Diphosphate + D-Fructose 6-phosphate <=> Orthophosphate + D-Fructose 1,6-bisphosphate (R00764, EC 2.7.1.90). Catalysed by ATP-dependent phosphofructokinase / diphosphate-dependent phosphofructokinase: BVH74_09090.
- Acetate => Acetyl-CoA. ATP + Acetate + CoA <=> AMP + Diphosphate + Acetyl-CoA (R00235, EC 6.2.1.1). Catalysed by acetyl-CoA synthetase: BVH74_01990.
- Acetaldehyde <=> Acetate. Acetaldehyde + NAD+ + H2O <=> Acetate + NADH + H+ (R00710, EC 1.2.1.3). Catalysed by aldehyde dehydrogenase (NAD+): BVH74_14215.
- Acetaldehyde <=> Acetate. Acetaldehyde + NADP+ + H2O <=> Acetate + NADPH + H+ (R00711, EC 1.2.1.-). Catalysed by aldehyde dehydrogenase: BVH74_17095.
- D-Glucose 1-phosphate <=> alpha-D-Glucose 6-phosphate (R00959, EC 5.4.2.2). Catalysed by phosphomannomutase / phosphoglucomutase: BVH74_05315.
- Ethanol <=> Acetaldehyde. Ethanol + 2 Ferricytochrome c <=> 2 Ferrocytochrome c + Acetaldehyde + 2 H+ (R05198, EC 1.1.2.8). Catalysed by alcohol dehydrogenase (cytochrome c): BVH74_16695.

## Modules complete in this genome
- Glycolysis, core module involving three-carbon compounds (M00002)
